Histidine metabolism in unclassified Negativibacillus (metagenomic species pangenome msp_1902)
Subsystem of Gut microbiome atlas model msp_1902, a genome-scale metabolic model of unclassified Negativibacillus (metagenomic species pangenome msp_1902). It holds 6 reactions.
The model file names no subsystems; reactions are grouped by the subsystem or pathway that their identifiers have in BiGG, VMH, KEGG or MetaCyc, so a group may be only a fragment of its pathway.

reaction | equation | compartment | EC | gene rule | PMID
L-Histidine ammonia-lyase | L-Histidine <-> NH3 + Urocanate | cytosol | 4.3.1.3 | - | -
4-imidazolone-5-propanoate amidohydrolase | H2O + 4-Imidazolone-5-propanoate -> N-Formimino-L-glutamate | cytosol | 3.5.2.7 | - | -
5-Formiminotetrahydrofolate:L-glutamate N-formiminotransferase | L-Glutamate + 5-Formiminotetrahydrofolate <-> Tetrahydrofolate + N-Formimino-L-glutamate | cytosol | 2.1.2.5 | - | -
4,5-Dihydro-4-oxo-5-imidazolepropanoate hydro-lyase | 4-Imidazolone-5-propanoate -> H2O + Urocanate | cytosol | 4.2.1.49 | - | -
L-Histidinol-phosphate phosphohydrolase | H2O + L-histidinol-phosphate -> Phosphate + H+ + L-Histidinol | cytosol | 3.1.3.15 | - | -
5-Amino-2-oxopentanoate:2-oxoglutarate aminotransferase | 2-Oxoglutarate + L-histidinol-phosphate <-> L-Glutamate + imidazole acetol-phosphate | cytosol | 2.6.1.9 | - | -